MapMan bin: Coenzyme metabolism > coenzyme A biosynthesis > pantothenate kinase
Species: Zea mays
Database: MapMan bin assignment (PLAZA 5.0)
Identifier: 7.4.2
Parent bin: Coenzyme metabolism > coenzyme A biosynthesis

Genes assigned to this bin (2):
- LOC100280926 (uncharacterized LOC100280926)
- LOC103633092 (pantothenate kinase 2)
